7-cyano-7-deazaguanine biosynthesis in Succinivibrio dextrinosolvens DSM 3072

Class: Purine metabolism. Proteins placed by automatic annotation (unreviewed entries).

Member: 7-cyano-7-deazaguanine synthase (EC 6.3.4.20). Genes: queC (SAMN02745213_01230, A0A1T4VBF4)
  7-carboxy-7-carbaguanine + NH4(+) + 2 ATP = 7-cyano-7-carbaguanine + 2 AMP + 2 diphosphate + 2 H(+) [RHEA:27982]
